Aromatic Compound degradation in Pseudothermotoga thermarum DSM 5069
Subsystem of EMBL GEMs Pseudothermotoga thermarum DSM 5069, a genome-scale metabolic model of Pseudothermotoga thermarum DSM 5069. It holds 5 reactions and 1 gene.
The model file names no subsystems; reactions are grouped by the subsystem or pathway that their identifiers have in BiGG, VMH, KEGG or MetaCyc, so a group may be only a fragment of its pathway.

- CoA + 4 H+ + O-Succinylbenzoyl-CoA <-> Succinyl-CoA + Benzoyl-CoA in the cytosol. Benzoylsuccinyl-CoA thiolase, no gene assigned.
- 4-Hydroxybenzoate + Succinyl-CoA <-> Succinate + 4 hydroxybenoyl CoA in the cytosol. Succinyl:4-hydroxybenzoate CoA transferase, no gene assigned.
- 6 H+ + 4 hydroxybenoyl CoA + Ferredoxin (reduced form 4:2) -> H2O + Benzoyl-CoA + Ferredoxin (oxidized form 4:2) in the cytosol. 4-hydroxybenzoylCoA reducatse, no gene assigned.
- H2O + NAD+ + Benzaldehyde -> 2 H+ + NADH + Benzoate in the cytosol. Benzaldehyde dehydrogenase (EC 1.2.1.29), encoded by WP_013933014.1.
- H2O + NAD+ + 4-Hydroxybenzaldehyde -> 4-Hydroxybenzoate + 2 H+ + NADH in the cytosol. VNDH 2 (EC 1.2.1.64), encoded by WP_013933014.1.